Peptide metabolism in Clostridium mediterraneense Marseille P2434
Subsystem of AGORA2 Clostridium mediterraneense Marseille P2434, a genome-scale metabolic model of Clostridium mediterraneense Marseille P2434, version 2.01. It holds 18 reactions and 5 genes.

1. Hydrolysis of L-alanyl-L-aspartate, EC 3.4.11.23
   L-alanyl-L-aspartate + H2O ⇌ L-alanine + L-aspartate  (cytosol)
   Genes: (BN8917_RS04675 or BN8917_RS07090) or BN8917_RS03945 or BN8917_RS03975 or BN8917_RS04805 or BN8917_RS04805

2. Hydrolysis of L-alanyl-L-glutamine, EC 3.4.11.23
   L-alanyl-L-glutamine + H2O ⇌ L-alanine + L-glutamine  (cytosol)
   Genes: (BN8917_RS07090 or BN8917_RS04675) or BN8917_RS03945 or BN8917_RS03975 or BN8917_RS04805 or BN8917_RS04805

3. Hydrolysis of L-alanyl-L-glutamate, EC 3.4.11.23
   L-alanyl-L-glutamate + H2O ⇌ L-alanine + L-glutamate  (cytosol)
   Genes: (BN8917_RS04675 or BN8917_RS07090) or BN8917_RS03945 or BN8917_RS03975 or BN8917_RS04805 or BN8917_RS04805

4. Hydrolysis of L-alanylglycine, EC 3.4.11.23
   L-alanylglycine + H2O ⇌ L-alanine + Glycine  (cytosol)
   Genes: (BN8917_RS04675 or BN8917_RS07090) or BN8917_RS03945 or BN8917_RS03975 or BN8917_RS04805 or BN8917_RS04805

5. Hydrolysis of L-alanyl-L-histidine, EC 3.4.11.23
   L-alanyl-L-histidine + H2O ⇌ L-alanine + L-histidine  (cytosol)
   Genes: (BN8917_RS04675 or BN8917_RS07090) or BN8917_RS03945 or BN8917_RS03975 or BN8917_RS04805 or BN8917_RS04805

6. Hydrolysis of L-alanyl-L-leucine, EC 3.4.11.23
   L-alanyl-L-leucine + H2O ⇌ L-alanine + L-leucine  (cytosol)
   Genes: (BN8917_RS07090 or BN8917_RS04675) or BN8917_RS03945 or BN8917_RS03975 or BN8917_RS04805 or BN8917_RS04805

7. Hydrolysis of L-alanyl-L-threonine, EC 3.4.11.23
   L-alanyl-L-threonine + H2O ⇌ L-alanine + L-threonine  (cytosol)
   Genes: (BN8917_RS04675 or BN8917_RS07090) or BN8917_RS03945 or BN8917_RS03975 or BN8917_RS04805 or BN8917_RS04805

8. Hydrolysis of L-methionyl-L-alanine, EC 3.4.11.23
   H2O + L-methionyl-L-alanine ⇌ L-alanine + L-methionine  (cytosol)
   Genes: (BN8917_RS04675 or BN8917_RS07090) or BN8917_RS03945 or BN8917_RS03975 or BN8917_RS04805 or BN8917_RS04805

9. Hydrolysis of Glycyl-L-methionine, EC 3.4.11.23
   Glycyl-L-methionine + H2O ⇌ Glycine + L-methionine  (cytosol)
   Genes: (BN8917_RS04675 or BN8917_RS07090) or BN8917_RS03945 or BN8917_RS03975 or BN8917_RS04805 or BN8917_RS04805

10. Hydrolysis of Glycyl-L-asparagine, EC 3.4.11.23
   Glycyl-L-asparagine + H2O ⇌ L-asparagine + Glycine  (cytosol)
   Genes: (BN8917_RS07090 or BN8917_RS04675) or BN8917_RS03945 or BN8917_RS03975 or BN8917_RS04805 or BN8917_RS04805

11. Hydrolysis of Glycyl-L-aspartate, EC 3.4.11.23
   Glycyl-L-aspartate + H2O ⇌ L-aspartate + Glycine  (cytosol)
   Genes: (BN8917_RS04675 or BN8917_RS07090) or BN8917_RS03945 or BN8917_RS03975 or BN8917_RS04805 or BN8917_RS04805

12. Hydrolysis of Glycyl-L-glutamine, EC 3.4.11.23
   Glycyl-L-glutamine + H2O ⇌ L-glutamine + Glycine  (cytosol)
   Genes: (BN8917_RS07090 or BN8917_RS04675) or BN8917_RS03945 or BN8917_RS03975 or BN8917_RS04805 or BN8917_RS04805

13. Hydrolysis of Glycyl-L-glutamate, EC 3.4.11.23
   Glycyl-L-glutamate + H2O ⇌ L-glutamate + Glycine  (cytosol)
   Genes: (BN8917_RS04675 or BN8917_RS07090) or BN8917_RS03945 or BN8917_RS03975 or BN8917_RS04805 or BN8917_RS04805

14. Hydrolysis of Glycylleucine, EC 3.4.11.2
   Glycylleucine + H2O ⇌ Glycine + L-leucine  (cytosol)
   Genes: (BN8917_RS04675 or BN8917_RS07090) or BN8917_RS03945 or BN8917_RS03975 or BN8917_RS04805 or BN8917_RS04805

15. Hydrolysis of Glycylphenylalanine, EC 3.4.11.2
   Glycylphenylalanine + H2O ⇌ Glycine + L-phenylalanine  (cytosol)
   Genes: (BN8917_RS07090 or BN8917_RS04675) or BN8917_RS03945 or BN8917_RS03975 or BN8917_RS04805 or BN8917_RS04805

16. Hydrolysis of Prolylglycine, EC 3.4.13.18
   Glycylproline + H2O ⇌ Glycine + L-proline  (cytosol)
   Genes: (BN8917_RS04675 or BN8917_RS07090) or BN8917_RS03945 or BN8917_RS03975 or BN8917_RS04805 or BN8917_RS04805

17. Hydrolysis of Glycyl-L-tyrosine, EC 3.4.11.23
   Glycyl-L-tyrosine + H2O ⇌ Glycine + L-tyrosine  (cytosol)
   Genes: (BN8917_RS07090 or BN8917_RS04675) or BN8917_RS03945 or BN8917_RS03975 or BN8917_RS04805 or BN8917_RS04805

18. Gly-Cys aminopeptidase
   Gly-Cys + H2O → L-cysteine + Glycine  (cytosol)
   Genes: (BN8917_RS04675 or BN8917_RS07090) or BN8917_RS03945 or BN8917_RS03975 or BN8917_RS04805 or BN8917_RS04805